Phospholipid metabolism in Acaryochloris thomasi RCC1774

Class: Lipid metabolism. Proteins placed by automatic annotation (unreviewed entries).

Member: acyl phosphate:glycerol-3-phosphate acyltransferase (EC 2.3.1.275). Genes: plsY_1 (C1752_00740, A0A2W1K4N2)
  an acyl phosphate + sn-glycerol 3-phosphate = a 1-acyl-sn-glycero-3-phosphate + phosphate [RHEA:34075]
Member: phosphate acyltransferase (EC 2.3.1.274). Genes: plsX_1 (C1752_04545, A0A2W1JDD2)
  a fatty acyl-[ACP] + phosphate = an acyl phosphate + holo-[ACP] [RHEA:42292]
